# LOC_Os08g45110 targets (part 9 of 10)

Organism: Oryza sativa Japonica Group
Source: PlantRegMap

Genes with the motif in their promoter, continued:
LOC_Os10g11672, LOC_Os10g11710, LOC_Os10g11730, LOC_Os10g11750, LOC_Os10g11820, LOC_Os10g11830, LOC_Os10g12090, LOC_Os10g12160, LOC_Os10g12220, LOC_Os10g12240, LOC_Os10g12280, LOC_Os10g12300, LOC_Os10g12320, LOC_Os10g12330, LOC_Os10g12380, LOC_Os10g12548, LOC_Os10g12640, LOC_Os10g12650, LOC_Os10g12720, LOC_Os10g12790, LOC_Os10g12804, LOC_Os10g12812, LOC_Os10g13310, LOC_Os10g13360, LOC_Os10g13380,
LOC_Os10g13390, LOC_Os10g13590, LOC_Os10g13610, LOC_Os10g13650, LOC_Os10g13660, LOC_Os10g13790, LOC_Os10g13820, LOC_Os10g13870, LOC_Os10g13880, LOC_Os10g13900, LOC_Os10g13990, LOC_Os10g14194, LOC_Os10g14270, LOC_Os10g14814, LOC_Os10g15000, LOC_Os10g15020, LOC_Os10g15030, LOC_Os10g15050, LOC_Os10g15060, LOC_Os10g15079, LOC_Os10g15120, LOC_Os10g15164, LOC_Os10g15230, LOC_Os10g15240, LOC_Os10g15279,
LOC_Os10g15310, LOC_Os10g15340, LOC_Os10g15360, LOC_Os10g16430, LOC_Os10g16440, LOC_Os10g16510, LOC_Os10g16740, LOC_Os10g16770, LOC_Os10g16790, LOC_Os10g16810, LOC_Os10g16890, LOC_Os10g16930, LOC_Os10g16990, LOC_Os10g17100, LOC_Os10g17110, LOC_Os10g17120, LOC_Os10g17180, LOC_Os10g17230, LOC_Os10g17454, LOC_Os10g17470, LOC_Os10g17489, LOC_Os10g17510, LOC_Os10g17520, LOC_Os10g17570, LOC_Os10g17650,
LOC_Os10g17810, LOC_Os10g17830, LOC_Os10g17880, LOC_Os10g17920, LOC_Os10g17930, LOC_Os10g17940, LOC_Os10g17980, LOC_Os10g18090, LOC_Os10g18220, LOC_Os10g18500, LOC_Os10g18520, LOC_Os10g18610, LOC_Os10g18660, LOC_Os10g18700, LOC_Os10g18704, LOC_Os10g18800, LOC_Os10g18810, LOC_Os10g18860, LOC_Os10g19010, LOC_Os10g19040, LOC_Os10g19080, LOC_Os10g19090, LOC_Os10g19110, LOC_Os10g19120, LOC_Os10g19150,
LOC_Os10g19200, LOC_Os10g19240, LOC_Os10g19330, LOC_Os10g19850, LOC_Os10g19880, LOC_Os10g19919, LOC_Os10g20040, LOC_Os10g20060, LOC_Os10g20080, LOC_Os10g20139, LOC_Os10g20200, LOC_Os10g20210, LOC_Os10g20230, LOC_Os10g20235, LOC_Os10g20390, LOC_Os10g20420, LOC_Os10g20470, LOC_Os10g20480, LOC_Os10g20500, LOC_Os10g20510, LOC_Os10g20640, LOC_Os10g20670, LOC_Os10g20700, LOC_Os10g20720, LOC_Os10g20730,
LOC_Os10g20970, LOC_Os10g21170, LOC_Os10g21430, LOC_Os10g21470, LOC_Os10g21479, LOC_Os10g21500, LOC_Os10g21540, LOC_Os10g21550, LOC_Os10g21560, LOC_Os10g21574, LOC_Os10g21620, LOC_Os10g21690, LOC_Os10g21700, LOC_Os10g21720, LOC_Os10g21790, LOC_Os10g21810, LOC_Os10g21870, LOC_Os10g21890, LOC_Os10g21920, LOC_Os10g21940, LOC_Os10g21950, LOC_Os10g21970, LOC_Os10g22030, LOC_Os10g22070, LOC_Os10g22080,
LOC_Os10g22130, LOC_Os10g22150, LOC_Os10g22170, LOC_Os10g22190, LOC_Os10g22330, LOC_Os10g22362, LOC_Os10g22370, LOC_Os10g22380, LOC_Os10g22394, LOC_Os10g22410, LOC_Os10g22440, LOC_Os10g22450, LOC_Os10g22560, LOC_Os10g22580, LOC_Os10g22590, LOC_Os10g22610, LOC_Os10g22680, LOC_Os10g22700, LOC_Os10g22760, LOC_Os10g22820, LOC_Os10g22830, LOC_Os10g22900, LOC_Os10g22930, LOC_Os10g22960, LOC_Os10g22980,
LOC_Os10g22990, LOC_Os10g23004, LOC_Os10g23080, LOC_Os10g23100, LOC_Os10g23120, LOC_Os10g23204, LOC_Os10g23230, LOC_Os10g23280, LOC_Os10g23300, LOC_Os10g23320, LOC_Os10g23840, LOC_Os10g23870, LOC_Os10g23884, LOC_Os10g23940, LOC_Os10g23960, LOC_Os10g23980, LOC_Os10g24010, LOC_Os10g24030, LOC_Os10g24070, LOC_Os10g24190, LOC_Os10g24240, LOC_Os10g24250, LOC_Os10g24260, LOC_Os10g24300, LOC_Os10g24310,
LOC_Os10g24400, LOC_Os10g24450, LOC_Os10g24480, LOC_Os10g24510, LOC_Os10g24580, LOC_Os10g24600, LOC_Os10g24640, LOC_Os10g24680, LOC_Os10g24840, LOC_Os10g24850, LOC_Os10g24860, LOC_Os10g24880, LOC_Os10g24970, LOC_Os10g25060, LOC_Os10g25070, LOC_Os10g25110, LOC_Os10g25140, LOC_Os10g25200, LOC_Os10g25210, LOC_Os10g25220, LOC_Os10g25250, LOC_Os10g25260, LOC_Os10g25300, LOC_Os10g25349, LOC_Os10g25430,
LOC_Os10g25450, LOC_Os10g25487, LOC_Os10g25544, LOC_Os10g25590, LOC_Os10g25600, LOC_Os10g25620, LOC_Os10g25660, LOC_Os10g25670, LOC_Os10g25720, LOC_Os10g25770, LOC_Os10g25800, LOC_Os10g25810, LOC_Os10g25950, LOC_Os10g25980, LOC_Os10g26010, LOC_Os10g26070, LOC_Os10g26100, LOC_Os10g26110, LOC_Os10g26130, LOC_Os10g26145, LOC_Os10g26164, LOC_Os10g26180, LOC_Os10g26220, LOC_Os10g26240, LOC_Os10g26250,
LOC_Os10g26260, LOC_Os10g26270, LOC_Os10g26280, LOC_Os10g26290, LOC_Os10g26340, LOC_Os10g26370, LOC_Os10g26380, LOC_Os10g26450, LOC_Os10g26480, LOC_Os10g26490, LOC_Os10g26510, LOC_Os10g26540, LOC_Os10g26550, LOC_Os10g26590, LOC_Os10g26610, LOC_Os10g26630, LOC_Os10g26650, LOC_Os10g26660, LOC_Os10g26670, LOC_Os10g26680, LOC_Os10g26710, LOC_Os10g26730, LOC_Os10g26850, LOC_Os10g26859, LOC_Os10g26930,
LOC_Os10g26980, LOC_Os10g27000, LOC_Os10g27060, LOC_Os10g27100, LOC_Os10g27120, LOC_Os10g27150, LOC_Os10g27174, LOC_Os10g27180, LOC_Os10g27190, LOC_Os10g27260, LOC_Os10g27274, LOC_Os10g27320, LOC_Os10g27330, LOC_Os10g27340, LOC_Os10g27350, LOC_Os10g27370, LOC_Os10g27400, LOC_Os10g27440, LOC_Os10g27450, LOC_Os10g27470, LOC_Os10g28094, LOC_Os10g28130, LOC_Os10g28160, LOC_Os10g28170, LOC_Os10g28210,
LOC_Os10g28230, LOC_Os10g28260, LOC_Os10g28280, LOC_Os10g28290, LOC_Os10g28320, LOC_Os10g28330, LOC_Os10g28380, LOC_Os10g28400, LOC_Os10g28410, LOC_Os10g28750, LOC_Os10g28760, LOC_Os10g28770, LOC_Os10g28780, LOC_Os10g28790, LOC_Os10g28810, LOC_Os10g28820, LOC_Os10g28830, LOC_Os10g28840, LOC_Os10g28860, LOC_Os10g28914, LOC_Os10g28950, LOC_Os10g28990, LOC_Os10g29000, LOC_Os10g29020, LOC_Os10g29040,
LOC_Os10g29060, LOC_Os10g29090, LOC_Os10g29100, LOC_Os10g29120, LOC_Os10g29150, LOC_Os10g29159, LOC_Os10g29210, LOC_Os10g29260, LOC_Os10g29274, LOC_Os10g29300, LOC_Os10g29310, LOC_Os10g29320, LOC_Os10g29330, LOC_Os10g29340, LOC_Os10g29440, LOC_Os10g29460, LOC_Os10g29495, LOC_Os10g29514, LOC_Os10g29570, LOC_Os10g29610, LOC_Os10g29640, LOC_Os10g29650, LOC_Os10g29660, LOC_Os10g29690, LOC_Os10g29720,
LOC_Os10g29740, LOC_Os10g29750, LOC_Os10g29810, LOC_Os10g29830, LOC_Os10g29840, LOC_Os10g29920, LOC_Os10g29940, LOC_Os10g29960, LOC_Os10g30070, LOC_Os10g30100, LOC_Os10g30156, LOC_Os10g30170, LOC_Os10g30190, LOC_Os10g30210, LOC_Os10g30250, LOC_Os10g30260, LOC_Os10g30270, LOC_Os10g30300, LOC_Os10g30310, LOC_Os10g30340, LOC_Os10g30420, LOC_Os10g30450, LOC_Os10g30460, LOC_Os10g30480, LOC_Os10g30490,
LOC_Os10g30510, LOC_Os10g30550, LOC_Os10g30580, LOC_Os10g30590, LOC_Os10g30600, LOC_Os10g30610, LOC_Os10g30620, LOC_Os10g30640, LOC_Os10g30660, LOC_Os10g30680, LOC_Os10g30719, LOC_Os10g30750, LOC_Os10g30760, LOC_Os10g30820, LOC_Os10g30860, LOC_Os10g30870, LOC_Os10g30880, LOC_Os10g30951, LOC_Os10g30960, LOC_Os10g31000, LOC_Os10g31030, LOC_Os10g31110, LOC_Os10g31180, LOC_Os10g31240, LOC_Os10g31280,
LOC_Os10g31300, LOC_Os10g31310, LOC_Os10g31520, LOC_Os10g31600, LOC_Os10g31650, LOC_Os10g31700, LOC_Os10g31740, LOC_Os10g31760, LOC_Os10g31790, LOC_Os10g31830, LOC_Os10g31864, LOC_Os10g31880, LOC_Os10g31900, LOC_Os10g31910, LOC_Os10g31970, LOC_Os10g32020, LOC_Os10g32050, LOC_Os10g32070, LOC_Os10g32100, LOC_Os10g32110, LOC_Os10g32150, LOC_Os10g32160, LOC_Os10g32280, LOC_Os10g32300, LOC_Os10g32348,
LOC_Os10g32420, LOC_Os10g32444, LOC_Os10g32470, LOC_Os10g32500, LOC_Os10g32550, LOC_Os10g32570, LOC_Os10g32580, LOC_Os10g32690, LOC_Os10g32740, LOC_Os10g32780, LOC_Os10g32790, LOC_Os10g32820, LOC_Os10g32830, LOC_Os10g32850, LOC_Os10g32860, LOC_Os10g32880, LOC_Os10g32910, LOC_Os10g32920, LOC_Os10g32930, LOC_Os10g32940, LOC_Os10g32970, LOC_Os10g32980, LOC_Os10g32990, LOC_Os10g33060, LOC_Os10g33070,
LOC_Os10g33104, LOC_Os10g33170, LOC_Os10g33200, LOC_Os10g33240, LOC_Os10g33270, LOC_Os10g33420, LOC_Os10g33440, LOC_Os10g33450, LOC_Os10g33460, LOC_Os10g33500, LOC_Os10g33520, LOC_Os10g33530, LOC_Os10g33600, LOC_Os10g33620, LOC_Os10g33660, LOC_Os10g33670, LOC_Os10g33700, LOC_Os10g33710, LOC_Os10g33740, LOC_Os10g33770, LOC_Os10g33780, LOC_Os10g33790, LOC_Os10g33820, LOC_Os10g33840, LOC_Os10g33850,
LOC_Os10g33855, LOC_Os10g33874, LOC_Os10g33910, LOC_Os10g33970, LOC_Os10g33980, LOC_Os10g33990, LOC_Os10g34010, LOC_Os10g34030, LOC_Os10g34071, LOC_Os10g34120, LOC_Os10g34170, LOC_Os10g34180, LOC_Os10g34200, LOC_Os10g34240, LOC_Os10g34270, LOC_Os10g34280, LOC_Os10g34290, LOC_Os10g34310, LOC_Os10g34370, LOC_Os10g34390, LOC_Os10g34430, LOC_Os10g34440, LOC_Os10g34450, LOC_Os10g34470, LOC_Os10g34520,
LOC_Os10g34540, LOC_Os10g34570, LOC_Os10g34580, LOC_Os10g34590, LOC_Os10g34602, LOC_Os10g34660, LOC_Os10g34670, LOC_Os10g34700, LOC_Os10g34710, LOC_Os10g34740, LOC_Os10g34750, LOC_Os10g34770, LOC_Os10g34810, LOC_Os10g34820, LOC_Os10g34884, LOC_Os10g34930, LOC_Os10g34990, LOC_Os10g35000, LOC_Os10g35010, LOC_Os10g35040, LOC_Os10g35050, LOC_Os10g35060, LOC_Os10g35070, LOC_Os10g35130, LOC_Os10g35140,
LOC_Os10g35210, LOC_Os10g35220, LOC_Os10g35250, LOC_Os10g35270, LOC_Os10g35280, LOC_Os10g35294, LOC_Os10g35310, LOC_Os10g35330, LOC_Os10g35412, LOC_Os10g35424, LOC_Os10g35460, LOC_Os10g35550, LOC_Os10g35580, LOC_Os10g35650, LOC_Os10g35680, LOC_Os10g35690, LOC_Os10g35720, LOC_Os10g35730, LOC_Os10g35750, LOC_Os10g35780, LOC_Os10g35920, LOC_Os10g35940, LOC_Os10g36020, LOC_Os10g36030, LOC_Os10g36070,
LOC_Os10g36090, LOC_Os10g36130, LOC_Os10g36190, LOC_Os10g36210, LOC_Os10g36229, LOC_Os10g36260, LOC_Os10g36270, LOC_Os10g36320, LOC_Os10g36340, LOC_Os10g36350, LOC_Os10g36390, LOC_Os10g36430, LOC_Os10g36470, LOC_Os10g36480, LOC_Os10g36490, LOC_Os10g36510, LOC_Os10g36580, LOC_Os10g36610, LOC_Os10g36729, LOC_Os10g36750, LOC_Os10g36760, LOC_Os10g36770, LOC_Os10g36860, LOC_Os10g36880, LOC_Os10g36980,
LOC_Os10g37010, LOC_Os10g37060, LOC_Os10g37070, LOC_Os10g37079, LOC_Os10g37090, LOC_Os10g37230, LOC_Os10g37340, LOC_Os10g37400, LOC_Os10g37410, LOC_Os10g37420, LOC_Os10g37430, LOC_Os10g37490, LOC_Os10g37520, LOC_Os10g37620, LOC_Os10g37640, LOC_Os10g37650, LOC_Os10g37660, LOC_Os10g37670, LOC_Os10g37680, LOC_Os10g37690, LOC_Os10g37700, LOC_Os10g37710, LOC_Os10g37740, LOC_Os10g37760, LOC_Os10g37780,
LOC_Os10g37840, LOC_Os10g37920, LOC_Os10g37960, LOC_Os10g37980, LOC_Os10g37990, LOC_Os10g38000, LOC_Os10g38040, LOC_Os10g38080, LOC_Os10g38100, LOC_Os10g38386, LOC_Os10g38420, LOC_Os10g38440, LOC_Os10g38450, LOC_Os10g38520, LOC_Os10g38550, LOC_Os10g38570, LOC_Os10g38680, LOC_Os10g38770, LOC_Os10g38820, LOC_Os10g38850, LOC_Os10g38860, LOC_Os10g38890, LOC_Os10g38920, LOC_Os10g38930, LOC_Os10g38950,
LOC_Os10g38970, LOC_Os10g39044, LOC_Os10g39084, LOC_Os10g39140, LOC_Os10g39160, LOC_Os10g39190, LOC_Os10g39230, LOC_Os10g39310, LOC_Os10g39434, LOC_Os10g39460, LOC_Os10g39489, LOC_Os10g39510, LOC_Os10g39520, LOC_Os10g39590, LOC_Os10g39610, LOC_Os10g39670, LOC_Os10g39740, LOC_Os10g39744, LOC_Os10g39760, LOC_Os10g39790, LOC_Os10g39800, LOC_Os10g39880, LOC_Os10g39900, LOC_Os10g39932, LOC_Os10g39936,
LOC_Os10g39980, LOC_Os10g39990, LOC_Os10g40040, LOC_Os10g40060, LOC_Os10g40070, LOC_Os10g40080, LOC_Os10g40120, LOC_Os10g40160, LOC_Os10g40190, LOC_Os10g40200, LOC_Os10g40210, LOC_Os10g40220, LOC_Os10g40240, LOC_Os10g40280, LOC_Os10g40300, LOC_Os10g40390, LOC_Os10g40400, LOC_Os10g40410, LOC_Os10g40420, LOC_Os10g40450, LOC_Os10g40530, LOC_Os10g40540, LOC_Os10g40550, LOC_Os10g40555, LOC_Os10g40559,
LOC_Os10g40580, LOC_Os10g40584, LOC_Os10g40590, LOC_Os10g40600, LOC_Os10g40770, LOC_Os10g40780, LOC_Os10g40790, LOC_Os10g40810, LOC_Os10g40824, LOC_Os10g40900, LOC_Os10g40920, LOC_Os10g41000, LOC_Os10g41030, LOC_Os10g41050, LOC_Os10g41070, LOC_Os10g41090, LOC_Os10g41110, LOC_Os10g41120, LOC_Os10g41150, LOC_Os10g41190, LOC_Os10g41200, LOC_Os10g41270, LOC_Os10g41280, LOC_Os10g41330, LOC_Os10g41340,
LOC_Os10g41360, LOC_Os10g41430, LOC_Os10g41440, LOC_Os10g41450, LOC_Os10g41460, LOC_Os10g41510, LOC_Os10g41580, LOC_Os10g41640, LOC_Os10g41660, LOC_Os10g41670, LOC_Os10g41692, LOC_Os10g41730, LOC_Os10g41740, LOC_Os10g41770, LOC_Os10g41790, LOC_Os10g41800, LOC_Os10g41810, LOC_Os10g41829, LOC_Os10g41850, LOC_Os10g41880, LOC_Os10g41940, LOC_Os10g42080, LOC_Os10g42090, LOC_Os10g42100, LOC_Os10g42210,
LOC_Os10g42240, LOC_Os10g42270, LOC_Os10g42280, LOC_Os10g42320, LOC_Os10g42390, LOC_Os10g42400, LOC_Os10g42404, LOC_Os10g42439, LOC_Os10g42500, LOC_Os10g42520, LOC_Os10g42540, LOC_Os10g42660, LOC_Os10g42700, LOC_Os10g42710, LOC_Os10g42730, LOC_Os10g42760, LOC_Os10g42800, LOC_Os10g42860, LOC_Os10g42950, LOC_Os10g42970, LOC_Os10g43060, LOC_Os11g01010, LOC_Os11g01050, LOC_Os11g01074, LOC_Os11g01090,
LOC_Os11g01100, LOC_Os11g01210, LOC_Os11g01240, LOC_Os11g01280, LOC_Os11g01290, LOC_Os11g01350, LOC_Os11g01400, LOC_Os11g01410, LOC_Os11g01420, LOC_Os11g01520, LOC_Os11g01540, LOC_Os11g01594, LOC_Os11g01660, LOC_Os11g01700, LOC_Os11g01710, LOC_Os11g01720, LOC_Os11g01860, LOC_Os11g01869, LOC_Os11g01890, LOC_Os11g01910, LOC_Os11g01950, LOC_Os11g02020, LOC_Os11g02090, LOC_Os11g02180, LOC_Os11g02200,
LOC_Os11g02210, LOC_Os11g02230, LOC_Os11g02320, LOC_Os11g02410, LOC_Os11g02450, LOC_Os11g02464, LOC_Os11g02470, LOC_Os11g02480, LOC_Os11g02490, LOC_Os11g02510, LOC_Os11g02600, LOC_Os11g02640, LOC_Os11g02650, LOC_Os11g02660, LOC_Os11g02680, LOC_Os11g02690, LOC_Os11g02700, LOC_Os11g02740, LOC_Os11g02760, LOC_Os11g02790, LOC_Os11g02800, LOC_Os11g02810, LOC_Os11g02830, LOC_Os11g02840, LOC_Os11g02870,
LOC_Os11g02920, LOC_Os11g02930, LOC_Os11g02940, LOC_Os11g02964, LOC_Os11g03080, LOC_Os11g03090, LOC_Os11g03120, LOC_Os11g03130, LOC_Os11g03140, LOC_Os11g03180, LOC_Os11g03200, LOC_Os11g03320, LOC_Os11g03400, LOC_Os11g03410, LOC_Os11g03430, LOC_Os11g03450, LOC_Os11g03460, LOC_Os11g03530, LOC_Os11g03610, LOC_Os11g03650, LOC_Os11g03720, LOC_Os11g03760, LOC_Os11g03840, LOC_Os11g03890, LOC_Os11g03900,
LOC_Os11g03920, LOC_Os11g03940, LOC_Os11g04020, LOC_Os11g04050, LOC_Os11g04060, LOC_Os11g04070, LOC_Os11g04130, LOC_Os11g04200, LOC_Os11g04220, LOC_Os11g04270, LOC_Os11g04274, LOC_Os11g04295, LOC_Os11g04330, LOC_Os11g04340, LOC_Os11g04370, LOC_Os11g04380, LOC_Os11g04420, LOC_Os11g04440, LOC_Os11g04470, LOC_Os11g04490, LOC_Os11g04500, LOC_Os11g04570, LOC_Os11g04590, LOC_Os11g04650, LOC_Os11g04700,
LOC_Os11g04730, LOC_Os11g04740, LOC_Os11g04750, LOC_Os11g04760, LOC_Os11g04790, LOC_Os11g04850, LOC_Os11g04870, LOC_Os11g04890, LOC_Os11g04900, LOC_Os11g04920, LOC_Os11g04940, LOC_Os11g04950, LOC_Os11g04954, LOC_Os11g04960, LOC_Os11g05070, LOC_Os11g05110, LOC_Os11g05130, LOC_Os11g05140, LOC_Os11g05170, LOC_Os11g05180, LOC_Os11g05200, LOC_Os11g05240, LOC_Os11g05260, LOC_Os11g05280, LOC_Os11g05290,
LOC_Os11g05300, LOC_Os11g05310, LOC_Os11g05320, LOC_Os11g05340, LOC_Os11g05350, LOC_Os11g05360, LOC_Os11g05370, LOC_Os11g05400, LOC_Os11g05420, LOC_Os11g05440, LOC_Os11g05450, LOC_Os11g05460, LOC_Os11g05556, LOC_Os11g05562, LOC_Os11g05590, LOC_Os11g05600, LOC_Os11g05640, LOC_Os11g05730, LOC_Os11g05850, LOC_Os11g05880, LOC_Os11g05930, LOC_Os11g05940, LOC_Os11g05980, LOC_Os11g05990, LOC_Os11g06000,
LOC_Os11g06030, LOC_Os11g06070, LOC_Os11g06090, LOC_Os11g06170, LOC_Os11g06190, LOC_Os11g06200, LOC_Os11g06220, LOC_Os11g06230, LOC_Os11g06240, LOC_Os11g06290, LOC_Os11g06310, LOC_Os11g06320, LOC_Os11g06330, LOC_Os11g06350, LOC_Os11g06360, LOC_Os11g06410, LOC_Os11g06420, LOC_Os11g06520, LOC_Os11g06540, LOC_Os11g06550, LOC_Os11g06590, LOC_Os11g06670, LOC_Os11g06680, LOC_Os11g06690, LOC_Os11g06740,
LOC_Os11g06770, LOC_Os11g06780, LOC_Os11g06810, LOC_Os11g06930, LOC_Os11g06950, LOC_Os11g06970, LOC_Os11g07030, LOC_Os11g07070, LOC_Os11g07230, LOC_Os11g07290, LOC_Os11g07300, LOC_Os11g07310, LOC_Os11g07320, LOC_Os11g07330, LOC_Os11g07340, LOC_Os11g07350, LOC_Os11g07370, LOC_Os11g07380, LOC_Os11g07420, LOC_Os11g07470, LOC_Os11g07480, LOC_Os11g07490, LOC_Os11g07500, LOC_Os11g07510, LOC_Os11g07530,
LOC_Os11g07550, LOC_Os11g07560, LOC_Os11g07590, LOC_Os11g07600, LOC_Os11g07620, LOC_Os11g07660, LOC_Os11g07680, LOC_Os11g07690, LOC_Os11g07700, LOC_Os11g07710, LOC_Os11g07820, LOC_Os11g07900, LOC_Os11g08050, LOC_Os11g08060, LOC_Os11g08090, LOC_Os11g08140, LOC_Os11g08150, LOC_Os11g08180, LOC_Os11g08260, LOC_Os11g08290, LOC_Os11g08360, LOC_Os11g08410, LOC_Os11g08420, LOC_Os11g08440, LOC_Os11g08460,
LOC_Os11g08470, LOC_Os11g08490, LOC_Os11g08500, LOC_Os11g08520, LOC_Os11g08590, LOC_Os11g08610, LOC_Os11g08640, LOC_Os11g08660, LOC_Os11g08670, LOC_Os11g08740, LOC_Os11g08780, LOC_Os11g08850, LOC_Os11g08880, LOC_Os11g08940, LOC_Os11g08950, LOC_Os11g08980, LOC_Os11g09070, LOC_Os11g09080, LOC_Os11g09100, LOC_Os11g09140, LOC_Os11g09190, LOC_Os11g09200, LOC_Os11g09210, LOC_Os11g09220, LOC_Os11g09240,
LOC_Os11g09360, LOC_Os11g09375, LOC_Os11g09414, LOC_Os11g09418, LOC_Os11g09474, LOC_Os11g09510, LOC_Os11g09530, LOC_Os11g09600, LOC_Os11g09610, LOC_Os11g09630, LOC_Os11g09640, LOC_Os11g09660, LOC_Os11g09700, LOC_Os11g09770, LOC_Os11g09800, LOC_Os11g09850, LOC_Os11g09940, LOC_Os11g09970, LOC_Os11g09979, LOC_Os11g10060, LOC_Os11g10140, LOC_Os11g10190, LOC_Os11g10200, LOC_Os11g10230, LOC_Os11g10240,
LOC_Os11g10330, LOC_Os11g10340, LOC_Os11g10420, LOC_Os11g10434, LOC_Os11g10500, LOC_Os11g10530, LOC_Os11g10590, LOC_Os11g10790, LOC_Os11g10810, LOC_Os11g10820, LOC_Os11g10850, LOC_Os11g10940, LOC_Os11g10960, LOC_Os11g10970, LOC_Os11g11020, LOC_Os11g11030, LOC_Os11g11050, LOC_Os11g11070, LOC_Os11g11090, LOC_Os11g11240, LOC_Os11g11270, LOC_Os11g11350, LOC_Os11g11390, LOC_Os11g11460, LOC_Os11g11520,
LOC_Os11g11540, LOC_Os11g11590, LOC_Os11g11600, LOC_Os11g11650, LOC_Os11g11660, LOC_Os11g11680, LOC_Os11g11720, LOC_Os11g11750, LOC_Os11g12040, LOC_Os11g12120, LOC_Os11g12150, LOC_Os11g12190, LOC_Os11g12420, LOC_Os11g12430, LOC_Os11g12460, LOC_Os11g12520, LOC_Os11g12560, LOC_Os11g12590, LOC_Os11g12600, LOC_Os11g12610, LOC_Os11g12650, LOC_Os11g12800, LOC_Os11g13400, LOC_Os11g13420, LOC_Os11g13500,
LOC_Os11g13570, LOC_Os11g13620, LOC_Os11g13694, LOC_Os11g13710, LOC_Os11g13730, LOC_Os11g13770, LOC_Os11g13790, LOC_Os11g13800, LOC_Os11g13820, LOC_Os11g13830, LOC_Os11g13840, LOC_Os11g13850, LOC_Os11g13940, LOC_Os11g13970, LOC_Os11g13980, LOC_Os11g14000, LOC_Os11g14020, LOC_Os11g14060, LOC_Os11g14090, LOC_Os11g14170, LOC_Os11g14220, LOC_Os11g14230, LOC_Os11g14240, LOC_Os11g14250, LOC_Os11g14290,
LOC_Os11g14300, LOC_Os11g14320, LOC_Os11g14370, LOC_Os11g14390, LOC_Os11g14400, LOC_Os11g14410, LOC_Os11g14440, LOC_Os11g14530, LOC_Os11g14600, LOC_Os11g14610, LOC_Os11g14690, LOC_Os11g14740, LOC_Os11g14750, LOC_Os11g14770, LOC_Os11g14780, LOC_Os11g14810, LOC_Os11g14850, LOC_Os11g14860, LOC_Os11g14870, LOC_Os11g14930, LOC_Os11g14940, LOC_Os11g14950, LOC_Os11g14980, LOC_Os11g14990, LOC_Os11g15000,
LOC_Os11g15020, LOC_Os11g15100, LOC_Os11g15120, LOC_Os11g15130, LOC_Os11g15200, LOC_Os11g15220, LOC_Os11g15250, LOC_Os11g15320, LOC_Os11g15360, LOC_Os11g15470, LOC_Os11g15570, LOC_Os11g15580, LOC_Os11g15590, LOC_Os11g15610, LOC_Os11g15710, LOC_Os11g16280, LOC_Os11g16350, LOC_Os11g16360, LOC_Os11g16370, LOC_Os11g16420, LOC_Os11g16430, LOC_Os11g16440, LOC_Os11g16450, LOC_Os11g16480, LOC_Os11g16520,
LOC_Os11g16540, LOC_Os11g16560, LOC_Os11g16590, LOC_Os11g16610, LOC_Os11g16760, LOC_Os11g16800, LOC_Os11g16820, LOC_Os11g16850, LOC_Os11g16990, LOC_Os11g17040, LOC_Os11g17060, LOC_Os11g17100, LOC_Os11g17160, LOC_Os11g17220, LOC_Os11g17290, LOC_Os11g17340, LOC_Os11g17350, LOC_Os11g17480, LOC_Os11g17490, LOC_Os11g17504, LOC_Os11g17520, LOC_Os11g17560, LOC_Os11g17760, LOC_Os11g17790, LOC_Os11g17810,
LOC_Os11g17870, LOC_Os11g17910, LOC_Os11g17930, LOC_Os11g18044, LOC_Os11g18130, LOC_Os11g18250, LOC_Os11g18300, LOC_Os11g18430, LOC_Os11g18520, LOC_Os11g18610, LOC_Os11g18630, LOC_Os11g18690, LOC_Os11g18730, LOC_Os11g18750, LOC_Os11g18760, LOC_Os11g18770, LOC_Os11g18780, LOC_Os11g18830, LOC_Os11g18860, LOC_Os11g18880, LOC_Os11g18940, LOC_Os11g18980, LOC_Os11g19050, LOC_Os11g19140, LOC_Os11g19149,
LOC_Os11g19170, LOC_Os11g19180, LOC_Os11g19210, LOC_Os11g19250, LOC_Os11g19290, LOC_Os11g19320, LOC_Os11g19420, LOC_Os11g19454, LOC_Os11g19480, LOC_Os11g19490, LOC_Os11g19580, LOC_Os11g19630, LOC_Os11g19680, LOC_Os11g19690, LOC_Os11g19710, LOC_Os11g19810, LOC_Os11g19850, LOC_Os11g19864, LOC_Os11g19900, LOC_Os11g19930, LOC_Os11g19980, LOC_Os11g20010, LOC_Os11g20020, LOC_Os11g20050, LOC_Os11g20170,
LOC_Os11g20179, LOC_Os11g20260, LOC_Os11g20290, LOC_Os11g20310, LOC_Os11g20440, LOC_Os11g20500, LOC_Os11g20530, LOC_Os11g20554, LOC_Os11g20580, LOC_Os11g20689, LOC_Os11g20750, LOC_Os11g20760, LOC_Os11g21870, LOC_Os11g21910, LOC_Os11g21990, LOC_Os11g22050, LOC_Os11g22090, LOC_Os11g22120, LOC_Os11g22130, LOC_Os11g22200, LOC_Os11g22230, LOC_Os11g22280, LOC_Os11g22290, LOC_Os11g22430, LOC_Os11g22460,
LOC_Os11g22490, LOC_Os11g22540, LOC_Os11g22580, LOC_Os11g22760, LOC_Os11g22800, LOC_Os11g22860, LOC_Os11g23080, LOC_Os11g23242, LOC_Os11g23810, LOC_Os11g23870, LOC_Os11g24012, LOC_Os11g24080, LOC_Os11g24090, LOC_Os11g24210, LOC_Os11g24290, LOC_Os11g24310, LOC_Os11g24360, LOC_Os11g24420, LOC_Os11g24450, LOC_Os11g24550, LOC_Os11g24570, LOC_Os11g24600, LOC_Os11g24610, LOC_Os11g24640, LOC_Os11g24680,
LOC_Os11g24740, LOC_Os11g24800, LOC_Os11g24824, LOC_Os11g24870, LOC_Os11g24990, LOC_Os11g25020, LOC_Os11g25030, LOC_Os11g25130, LOC_Os11g25140, LOC_Os11g25290, LOC_Os11g25330, LOC_Os11g25360, LOC_Os11g25380, LOC_Os11g25420, LOC_Os11g25470, LOC_Os11g25490, LOC_Os11g25530, LOC_Os11g25650, LOC_Os11g25740, LOC_Os11g25750, LOC_Os11g25770, LOC_Os11g25870, LOC_Os11g25980, LOC_Os11g25990, LOC_Os11g26050,
LOC_Os11g26060, LOC_Os11g26100, LOC_Os11g26130, LOC_Os11g26150, LOC_Os11g26160, LOC_Os11g26190, LOC_Os11g26210, LOC_Os11g26240, LOC_Os11g26290, LOC_Os11g26300, LOC_Os11g26330, LOC_Os11g26350, LOC_Os11g26420, LOC_Os11g26530, LOC_Os11g26590, LOC_Os11g26630, LOC_Os11g26660, LOC_Os11g26690, LOC_Os11g26720, LOC_Os11g26790, LOC_Os11g26795, LOC_Os11g26830, LOC_Os11g26850, LOC_Os11g26860, LOC_Os11g26870,
LOC_Os11g26900, LOC_Os11g26930, LOC_Os11g26950, LOC_Os11g26990, LOC_Os11g27120, LOC_Os11g27300, LOC_Os11g27390, LOC_Os11g27420, LOC_Os11g27530, LOC_Os11g27560, LOC_Os11g27600, LOC_Os11g27630, LOC_Os11g27680, LOC_Os11g27710, LOC_Os11g27720, LOC_Os11g27840, LOC_Os11g27890, LOC_Os11g27980, LOC_Os11g28210, LOC_Os11g28220, LOC_Os11g28390, LOC_Os11g28400, LOC_Os11g28430, LOC_Os11g28460, LOC_Os11g28480,
LOC_Os11g28490, LOC_Os11g28510, LOC_Os11g28540, LOC_Os11g28590, LOC_Os11g28690, LOC_Os11g28710, LOC_Os11g28720, LOC_Os11g28740, LOC_Os11g28750, LOC_Os11g28770, LOC_Os11g28820, LOC_Os11g28830, LOC_Os11g28860, LOC_Os11g28900, LOC_Os11g28910, LOC_Os11g28920, LOC_Os11g28950, LOC_Os11g28980, LOC_Os11g28990, LOC_Os11g29050, LOC_Os11g29140, LOC_Os11g29190, LOC_Os11g29230, LOC_Os11g29260, LOC_Os11g29274,
LOC_Os11g29300, LOC_Os11g29330, LOC_Os11g29340, LOC_Os11g29350, LOC_Os11g29360, LOC_Os11g29370, LOC_Os11g29380, LOC_Os11g29390, LOC_Os11g29400, LOC_Os11g29420, LOC_Os11g29440, LOC_Os11g29480, LOC_Os11g29540, LOC_Os11g29620, LOC_Os11g29670, LOC_Os11g29700, LOC_Os11g29750, LOC_Os11g29760, LOC_Os11g29800, LOC_Os11g29810, LOC_Os11g29850, LOC_Os11g29900, LOC_Os11g30030, LOC_Os11g30040, LOC_Os11g30080,
LOC_Os11g30140, LOC_Os11g30180, LOC_Os11g30210, LOC_Os11g30430, LOC_Os11g30450, LOC_Os11g30530, LOC_Os11g30552, LOC_Os11g30590, LOC_Os11g30640, LOC_Os11g30650, LOC_Os11g30690, LOC_Os11g30780, LOC_Os11g30880, LOC_Os11g30930, LOC_Os11g30950, LOC_Os11g31020, LOC_Os11g31060, LOC_Os11g31120, LOC_Os11g31160, LOC_Os11g31200, LOC_Os11g31220, LOC_Os11g31230, LOC_Os11g31420, LOC_Os11g31440, LOC_Os11g31450,
LOC_Os11g31470, LOC_Os11g31490, LOC_Os11g31500, LOC_Os11g31510, LOC_Os11g31590, LOC_Os11g31600, LOC_Os11g31630, LOC_Os11g31660, LOC_Os11g31760, LOC_Os11g31780, LOC_Os11g31850, LOC_Os11g31880, LOC_Os11g31920, LOC_Os11g31930, LOC_Os11g32040, LOC_Os11g32050, LOC_Os11g32090, LOC_Os11g32100, LOC_Os11g32150, LOC_Os11g32170, LOC_Os11g32200, LOC_Os11g32210, LOC_Os11g32250, LOC_Os11g32280, LOC_Os11g32300,
LOC_Os11g32310, LOC_Os11g32320, LOC_Os11g32360, LOC_Os11g32369, LOC_Os11g32380, LOC_Os11g32440, LOC_Os11g32480, LOC_Os11g32520, LOC_Os11g32560, LOC_Os11g32620, LOC_Os11g32630, LOC_Os11g32640, LOC_Os11g32650, LOC_Os11g32710, LOC_Os11g32740, LOC_Os11g32790, LOC_Os11g32810, LOC_Os11g32820, LOC_Os11g32870, LOC_Os11g32900, LOC_Os11g32910, LOC_Os11g32920, LOC_Os11g32930, LOC_Os11g32950, LOC_Os11g32990,
LOC_Os11g33050, LOC_Os11g33100, LOC_Os11g33134, LOC_Os11g33160, LOC_Os11g33170, LOC_Os11g33180, LOC_Os11g33190, LOC_Os11g33200, LOC_Os11g33210, LOC_Os11g33220, LOC_Os11g33250, LOC_Os11g33270, LOC_Os11g33330, LOC_Os11g33380, LOC_Os11g33440, LOC_Os11g33462, LOC_Os11g34010, LOC_Os11g34120, LOC_Os11g34150, LOC_Os11g34200, LOC_Os11g34210, LOC_Os11g34220, LOC_Os11g34230, LOC_Os11g34240, LOC_Os11g34250,
LOC_Os11g34320, LOC_Os11g34330, LOC_Os11g34360, LOC_Os11g34364, LOC_Os11g34450, LOC_Os11g34460, LOC_Os11g34480, LOC_Os11g34624, LOC_Os11g34660, LOC_Os11g34700, LOC_Os11g34710, LOC_Os11g34750, LOC_Os11g34760, LOC_Os11g34840, LOC_Os11g34860, LOC_Os11g34870, LOC_Os11g34910, LOC_Os11g34950, LOC_Os11g34960, LOC_Os11g35050, LOC_Os11g35060, LOC_Os11g35070, LOC_Os11g35090, LOC_Os11g35100, LOC_Os11g35110,
LOC_Os11g35180, LOC_Os11g35300, LOC_Os11g35320, LOC_Os11g35340, LOC_Os11g35350, LOC_Os11g35410, LOC_Os11g35430, LOC_Os11g35490, LOC_Os11g35550, LOC_Os11g35590, LOC_Os11g35600, LOC_Os11g35620, LOC_Os11g35660, LOC_Os11g35680, LOC_Os11g35740, LOC_Os11g35762, LOC_Os11g35770, LOC_Os11g35790, LOC_Os11g35830, LOC_Os11g35870, LOC_Os11g35890, LOC_Os11g35900, LOC_Os11g35940, LOC_Os11g35970, LOC_Os11g36010
